Carbon fixation in photosynthetic organisms - Kushneria marisflavi
KEGG pathway kma00710
Organism: Kushneria marisflavi (Prokaryotes > Bacteria > other Gammaproteobacteria > Kushneria)
Genes are placed on KEGG's reference pathway by orthology. The organism may not use every step.
Class: Metabolism > Energy metabolism

Reductive pentose phosphate cycle (Calvin cycle) (module M00165, partly present):
(1) CO2 + D-Ribulose 1,5-bisphosphate => 3-Phospho-D-glycerate. Reaction R00024. No gene is listed for this step.
(2) 3-Phospho-D-glycerate => 3-Phospho-D-glyceroyl phosphate. ATP + 3-Phospho-D-glycerate <=> ADP + 3-Phospho-D-glyceroyl phosphate (R01512, EC 2.7.2.3). Catalysed by phosphoglycerate kinase: B9H00_10745.
(3) 3-Phospho-D-glyceroyl phosphate => D-Glyceraldehyde 3-phosphate. D-Glyceraldehyde 3-phosphate + Orthophosphate + NAD+ <=> 3-Phospho-D-glyceroyl phosphate + NADH + H+ (R01061, EC 1.2.1.12). Catalysed by glyceraldehyde 3-phosphate dehydrogenase (phosphorylating): B9H00_01150, B9H00_13075.
(4) D-Glyceraldehyde 3-phosphate <=> Glycerone phosphate (R01015, EC 5.3.1.1). Catalysed by triosephosphate isomerase (TIM): B9H00_10760, B9H00_11215.
(5) D-Glyceraldehyde 3-phosphate + Glycerone phosphate => D-Fructose 1,6-bisphosphate. D-Fructose 1,6-bisphosphate <=> Glycerone phosphate + D-Glyceraldehyde 3-phosphate (R01068, EC 4.1.2.13). Catalysed by fructose-bisphosphate aldolase, class I: B9H00_10750.
(6) D-Fructose 1,6-bisphosphate => D-Fructose 6-phosphate. Reaction R00762. No gene is listed for this step.
(7) D-Fructose 6-phosphate + D-Glyceraldehyde 3-phosphate <=> D-Erythrose 4-phosphate + D-Xylulose 5-phosphate (R01067, EC 2.2.1.1). Catalysed by transketolase: B9H00_10755.
(8) D-Erythrose 4-phosphate + Glycerone phosphate => Sedoheptulose 1,7-bisphosphate. Sedoheptulose 1,7-bisphosphate <=> Glycerone phosphate + D-Erythrose 4-phosphate (R01829, EC 4.1.2.13). Catalysed by fructose-bisphosphate aldolase, class I: B9H00_10750.
(9) From the product of step 7: D-Erythrose 4-phosphate + D-Fructose 6-phosphate => Sedoheptulose 7-phosphate + D-Glyceraldehyde 3-phosphate. Sedoheptulose 7-phosphate + D-Glyceraldehyde 3-phosphate <=> D-Erythrose 4-phosphate + D-Fructose 6-phosphate (R08575, EC 2.2.1.2). Catalysed by transaldolase: B9H00_11815.
(10) From the product of step 8: Sedoheptulose 1,7-bisphosphate => Sedoheptulose 7-phosphate. Reaction R01845. No gene is listed for this step.
(11) Sedoheptulose 7-phosphate + D-Glyceraldehyde 3-phosphate <=> D-Ribose 5-phosphate + D-Xylulose 5-phosphate (R01641, EC 2.2.1.1). Catalysed by transketolase: B9H00_10755.
(12) D-Ribose 5-phosphate <=> D-Ribulose 5-phosphate (R01056, EC 5.3.1.6). Catalysed by ribose 5-phosphate isomerase A: B9H00_08040; ribose 5-phosphate isomerase B: B9H00_10770.
(13) From the product of step 11: D-Xylulose 5-phosphate => D-Ribulose 5-phosphate. D-Ribulose 5-phosphate <=> D-Xylulose 5-phosphate (R01529, EC 5.1.3.1). Catalysed by ribulose-phosphate 3-epimerase: B9H00_14895.
(14) D-Ribulose 5-phosphate => D-Ribulose 1,5-bisphosphate. ATP + D-Ribulose 5-phosphate <=> ADP + D-Ribulose 1,5-bisphosphate (R01523, EC 2.7.1.19). Catalysed by phosphoribulokinase: B9H00_02950.

C4-dicarboxylic acid cycle, phosphoenolpyruvate carboxykinase type (module M00170, partly present):
(1) Phosphoenolpyruvate => Oxaloacetate. Orthophosphate + Oxaloacetate <=> H2O + Phosphoenolpyruvate + CO2 (R00345, EC 4.1.1.31). Catalysed by phosphoenolpyruvate carboxylase: B9H00_00785.
(2) Oxaloacetate <=> L-Aspartate. Reaction R00355. No gene is listed for this step.
(3) L-Aspartate <=> Oxaloacetate. Reaction R00355. No gene is listed for this step.
(4) Oxaloacetate => Phosphoenolpyruvate. ATP + Oxaloacetate <=> ADP + Phosphoenolpyruvate + CO2 (R00341, EC 4.1.1.49). Catalysed by phosphoenolpyruvate carboxykinase (ATP): B9H00_13685.

Further reactions:
(S)-Malate <=> Pyruvate + CO2. (S)-Malate + NADP+ <=> Pyruvate + CO2 + NADPH + H+ (R00216, EC 1.1.1.40). Catalysed by malate dehydrogenase (oxaloacetate-decarboxylating)(NADP+): B9H00_12660.
